Organism: Durio zibethinus
Source: MapMan bin assignment (PLAZA 5.0)

Genes assigned to this bin (1):
- Duzib212G0051

MapMan bin: Lipid metabolism > lipid degradation > fatty acid degradation > alternative beta-oxidation > monofunctionial hydroxyacyl-CoA dehydrogenase
Identifier: 5.7.3.3.2
Parent bin: Lipid metabolism > lipid degradation > fatty acid degradation > alternative beta-oxidation
